# Redox homeostasis > ascorbate-based redox regulation > ascorbate metabolism

Organism: Sorghum bicolor
Source: MapMan bin assignment (PLAZA 5.0)

Redox homeostasis > ascorbate-based redox regulation > ascorbate metabolism > L-galactose biosynthesis pathway (14):
LOC110431595, LOC110433293, LOC110433417, LOC110435654, LOC110435745, LOC110436561, LOC8059467, LOC8060090, LOC8063002, LOC8063259, LOC8074345, LOC8084585, LOC8084736, LOC8085888

Redox homeostasis > ascorbate-based redox regulation > ascorbate metabolism > L-gulose and D-gluconorate biosynthesis pathways (4):
- LOC8065667 (L-gulonolactone oxidase 2)
- LOC8081626 (L-gulonolactone oxidase 3)
- LOC8069704 (probable L-gulonolactone oxidase 4)
- LOC8068565 (L-gulonolactone oxidase 2)

Redox homeostasis > ascorbate-based redox regulation > ascorbate metabolism > ascorbate transporter (2):
LOC8075480 LOC8078115

Identifier: 10.5.6
Parent bin: Redox homeostasis > ascorbate-based redox regulation
Child terms with annotated genes: Redox homeostasis > ascorbate-based redox regulation > ascorbate metabolism > L-galactose biosynthesis pathway (14); Redox homeostasis > ascorbate-based redox regulation > ascorbate metabolism > L-gulose and D-gluconorate biosynthesis pathways (4); Redox homeostasis > ascorbate-based redox regulation > ascorbate metabolism > ascorbate transporter (2)
